Organism: Sulfuricurvum kujiense DSM 16994, genome GCF_000183725.1 (Campylobacterota); 12 of 27 orthologous groups of one pathway present.

- FimT, Type IV pilus assembly protein FimT or FimU (COG4970): SULKU_RS03370 (WP_013459531.1, 207 aa)
- GspC, Type II secretion system/type IV pili GspC/PulC/PilP protein, contains PDZ domain (COG3031): SULKU_RS06155 (WP_013460082.1, 272 aa)
- GspD, Type II/type III secretion systems/type IV pilus secretin GspD/PulD/PilQ/YscC/InvG/EscC/HrcC,GspD/ SctC family (COG1450): SULKU_RS00905 (WP_013459039.1, 481 aa), SULKU_RS03655 (WP_013459583.1, 533 aa), SULKU_RS06160 (WP_013460083.1, 535 aa), SULKU_RS11270 (WP_013461097.1, 494 aa)
- GspE, Type II secretion system/type IV pilus assembly ATPase GspE/PulE/PilB (COG2804): SULKU_RS00870 (WP_013459032.1, 520 aa), SULKU_RS03635 (WP_013459579.1, 578 aa), SULKU_RS06165 (WP_013460084.1, 504 aa), SULKU_RS11285 (WP_013461100.1, 558 aa)
- GspF, Type II secretion system/type IV pilus membrane platform protein GspF/PulF/PilC (COG1459): SULKU_RS00865 (WP_013459031.1, 346 aa), SULKU_RS03630 (WP_013459578.1, 415 aa), SULKU_RS06170 (WP_013460085.1, 405 aa), SULKU_RS11290 (WP_013461101.1, 412 aa)
- GspO, Type II secretion system/type IV prepilin peptidase GspO/PulO/PilD (COG1989): SULKU_RS05590 (WP_013459969.1, 249 aa)
- GspO, Type II secretion system/type IV prepilin peptidase GspO/PulO/PilD (COG2165): SULKU_RS00890 (WP_013459036.1, 200 aa), SULKU_RS01640 (WP_013459185.1, 312 aa), SULKU_RS06115 (WP_013460074.1, 166 aa), SULKU_RS06125 (WP_013460076.1, 184 aa), SULKU_RS06130 (WP_013460077.1, 143 aa), SULKU_RS11235 (WP_013461090.1, 216 aa), SULKU_RS11240 (WP_013461091.1, 278 aa), SULKU_RS14580 (WP_013461087.1, 151 aa), SULKU_RS15060 (WP_013461045.1, 158 aa)
- PilO, Type II secretion system/type IV pilus alignment protein PilO (COG3167): SULKU_RS03665 (WP_013459585.1, 211 aa)
- PilE, Type IV pilus minor pilin/pseudopilin PilE (COG4968): SULKU_RS00885 (WP_013459035.1, 201 aa)
- PilF, Type IV pilus assembly pilotin PilF, contains TPR repeats (COG3063): SULKU_RS02485 (WP_013459353.1, 195 aa)
- PilJ, PilJ domain of type IV pilus chemoreceptor PilJ (COG6004): SULKU_RS08330 (WP_013460515.1, 421 aa), SULKU_RS13205 (WP_013449886.1, 336 aa)
- PilT, Type IV pilus retraction ATPase PilT/PilU (COG2805): SULKU_RS05895 (WP_013460030.1, 356 aa), SULKU_RS09660 (WP_013460783.1, 398 aa)
Not found in this genome: EpsS (COG6003), GspL (COG4972), GspM (COG3166), GspN (COG6001), GspS (COG6002), ComE (COG4796), PulJ (COG4795), FimV (COG3170), PilA (COG4969), PilV (COG4967), PilW (COG4966), PilX (COG4726), PilY1 (COG3419), PilX2 (COG6006), PilY2 (COG6005)

Pathway or system: Type II secretion/Type IV pili.
